Organism: Solanum tuberosum
Source: PotatoCyc table of 20230103 (computationally predicted pathway/genome database)

Reactions in order:
1. guanosine + ATP => H+ + GMP + ADP (EC 2.7.1.73)
   no enzyme is linked to this step in the database

This is the pathway guanine and guanosine salvage III

Identifier: PWY-6618
Pathway class: Guanine and Guanosine Salvage
Linked pathways: guanosine -> guanosine nucleotides degradation III
Evidence in the reference record: experimental

Summary (from the reference record of this pathway):
Guanosine nucleotides can be synthesized de novo. In that route GMP (GMP) is synthesized via inosine-5'-phosphate (IMP) and xanthosine-5-phosphate (XMP), which is converted to GMP by the action of GMP synthetase, an enzyme that can use either glutamine or ammonia as substrate (see guanosine nucleotides de novo biosynthesis). Note that the free base guanine or the ribonucleoside guanosine are not produced via the de novo pathway. Many organisms can also recycle guanosine nucleotides by a combination of degradation and salvage pathways. The degradation pathway is responsible for the degradation of the nucleotides to the nucleoside guanosine and the base guanine, which can be further degraded via xanthine and urate, and eventually catabolized to basic building blocks (see superpathway of guanosine nucleotides degradation (plants)). However, both guanosine and guanine can be salvaged by certain enzymes, and be converted back to nucleotide form. The enzyme inosine-guanosine kinase (EC 2.7.1.73), which has been studied in E. coli, can phosphorylate guanosine directly to the mono-nucleotide GMP. Even though genes encoding this enzyme have been identified only in bacteria and archaea [PMID 10879466], this activity has also been reported for artichoke, Helianthus tuberosus. Other routes from guanosine to GMP are described in guanine and guanosine salvage I and guanine and guanosine salvage II. Either of these routes enables the organism to salvage the degradation products of guanosine nucleotides, and recycle them back to nucleotide form.
